Ethylbenzene degradation in Carnobacterium sp. (strain 17-4)
Subsystem of Path2Models BMID000000140519, a genome-scale metabolic model of Carnobacterium sp. (strain 17-4). It holds 1 reaction and 3 genes.
The model assigns no subsystems; reactions are grouped by the KEGG pathway of their KEGG reaction, so a group may be only a fragment of its pathway. Arrows are two-way because the pipeline did not curate directions.

- CoA + 3-oxo-3-phenylpropionyl-CoA <=> acetyl-CoA(4-) + benzoyl-CoA in the intracellular. R05506 (EC 2.3.1.-, 2.3.1.16), encoded by CAR_c16340 or CAR_c04940 or CAR_c23360.